Pathway: Sulfur relay system - Flammeovirga kamogawensis
KEGG pathway fka04122
Organism: Flammeovirga kamogawensis (Prokaryotes > Bacteria > Bacteroidota > Flammeovirga)
Projected from a reference pathway through KEGG orthologs, so not all of it need apply to this organism.
Class: Genetic Information Processing > Folding, sorting and degradation

Ubiquitin and ubiquitin-like proteins (Ubls) are signalling messengers that control many cellular functions, such as cell proliferation, apoptosis, and DNA repair. It is suggested that Ub-protein modification evolved from prokaryotic sulfurtransfer systems. Molybdenum cofactor (Moco) and thiamin are sulfur-containing cofactors whose biosynthesis includes a key sulfur transfer step that uses unique sulfur carrier proteins, MoaD and ThiS. Ubiquitin, MoaD, and ThiS are all structurally related proteins whose C-termini are activated through adenylation by homologous E1-like enzymes. s2T biosynthesis may share similar chemistry with Moco and thiamin synthesis. In Saccharomyces cerevisiae, Urm1 and Uba4 function as part of a ubl protein conjugation system, though they have sequence homology to bacterial sulfur-transfer enzymes and the ability to function in sulfur transfer.

Interactions and regulation (reference wiring, genes placed by orthology)
* KM029_13510 [iscS] activates KM029_19360 [TST].
* KM029_13510 [iscS] activates moeB.

Genes
* mnmA (KM029_13995): tRNA 2-thiouridine(34) synthase MnmA [K00566; EC 2.8.1.13]
* KM029_19360: sulfurtransferase [K01011; EC 2.8.1.1, 2.8.1.2]
* thiS (KM029_14260): sulfur carrier protein [K03154]
* KM029_00150: molybdenum cofactor biosynthesis protein MoaE [K03635; EC 2.8.1.12]
* KM029_00215: NTP transferase domain-containing protein [K03637; EC 4.6.1.17]
* moaC (KM029_00220): cyclic pyranopterin monophosphate synthase MoaC [K03637; EC 4.6.1.17]
* moaA (KM029_00090): GTP 3',8-cyclase MoaA [K03639; EC 4.1.99.22]
* KM029_13510: cysteine desulfurase [K04487; EC 2.8.1.7]
* moeB (KM029_14225): molybdopterin-synthase adenylyltransferase MoeB [K21147; EC 2.7.7.80, 2.7.7.-, 2.8.1.11, 2.8.1.-]
